L-threonine biosynthesis in Aspergillus vadensis CBS 113365

Class: Amino-acid biosynthesis. Proteins placed by automatic annotation (unreviewed entries).

Sub-pathway: L-threonine from L-aspartate
Step 3 of 5: homoserine dehydrogenase (EC 1.1.1.3). Genes: BO88DRAFT_378678 (A0A319BQE7)
  L-homoserine + NADP(+) = L-aspartate 4-semialdehyde + NADPH + H(+) [RHEA:15761]
Step 4 of 5: homoserine kinase (EC 2.7.1.39). Genes: BO88DRAFT_402699 (A0A319BKQ0)
  L-homoserine + ATP = O-phospho-L-homoserine + ADP + H(+) [RHEA:13985]
Step 5 of 5: threonine synthase (EC 4.2.3.1). Genes: BO88DRAFT_408053 (A0A319BH28)
  O-phospho-L-homoserine + H2O = L-threonine + phosphate [RHEA:10840]
